A KEGG organism pathway
Organism: Globicephala melas (long-finned pilot whale) (Eukaryotes > Animals > Mammals > Artiodactyla)
Derived from the reference map by orthology, which does not show that the pathway is active here.

## Interactions and regulation (reference wiring, genes placed by orthology)
  Key: -> activation, -| inhibition, => induced expression, =| repressed expression, --- binding, -+- dissociation, ..> indirect effect, -/- lost interaction, ... state change.
  the complex of IGF1R + INS -> IRS1 group (IRS1, IRS2, IRS4, 115846768 [IRS3])
  the complex of IGF1R + INS -> HRAS group (HRAS, KRAS, NRAS, MRAS, RRAS, RRAS2) (indirect effect)
  IRS1 group -> PIK3CA group (PIK3CA, PIK3CB, PIK3CD, PIK3R1, PIK3R3, PIK3R2)
  PIK3CA group -> Phosphatidylinositol-3,4,5-trisphosphate (phosphorylation)
  Phosphatidylinositol-3,4,5-trisphosphate -> PDPK1
  PDPK1 -> AKT3/AKT2/AKT1 (phosphorylation)
  AKT3/AKT2/AKT1 -| the complex of TSC2 + TSC1 (phosphorylation)
  the complex of TSC2 + TSC1 -| RHEB
  RHEB -> the complex of RPTOR + DEPTOR + MTOR + AKT1S1 + MLST8
  the complex of RPTOR + DEPTOR + MTOR + AKT1S1 + MLST8 -> IGBP1/115838769 [IGBP1]/132593277 [IGBP1]; RPS6KB2/RPS6KB1
  the complex of RPTOR + DEPTOR + MTOR + AKT1S1 + MLST8 -| ULK1/ULK2; ATG13 (phosphorylation)
  RPS6KB2/RPS6KB1 -| IRS1 group (indirect effect)
  IGBP1/115838769 [IGBP1]/132593277 [IGBP1] -> PPP2CB/PPP2CA
  PPP2CB/PPP2CA -| ULK1/ULK2 (dephosphorylation)
  ULK1/ULK2 -> ATG2A/ATG2B; RB1CC1; ATG13; BECN1/BECN2; AMBRA1; SMCR8 (phosphorylation)
  ULK1/ULK2 -> ATG14
  ULK1/ULK2 --- ATG101
  ATG13 -> ATG9A/ATG9B; ATG14; VMP1
  ATG13 --- RB1CC1; ATG101
  RB1CC1 -> ATG16L1/ATG16L2
  VMP1 -> BECN1/BECN2
  BECN1/BECN2 -> NRBF2/115866580 [NRBF2]; PIK3C3
  NRBF2/115866580 [NRBF2] -> PIK3C3
  PIK3C3 -> 1-Phosphatidyl-D-myo-inositol (phosphorylation)
  ATG14 -> NRBF2/115866580 [NRBF2]
  ATG14 --- BECN1/BECN2
  ATG2A/ATG2B --- WIPI1 group (WIPI1, WIPI2, WDR45B, WDR45)
  WIPI1 group -> ATG16L1/ATG16L2
  AMBRA1 -> BECN1/BECN2 (phosphorylation)
  AMBRA1 -> TRAF6
  TRAF6 -> ULK1/ULK2 (ubiquitination)
  HRAS group -> PDPK1 (indirect effect)
  HRAS group -> RAF1
  RAF1 -> MAP2K1/MAP2K2 (phosphorylation)
  MAP2K1/MAP2K2 -> MAPK1/MAPK3 (phosphorylation)
  MAPK1/MAPK3 -> the complex of TSC2 + TSC1 (phosphorylation)
  PTEN -| Phosphatidylinositol-3,4,5-trisphosphate (dephosphorylation)
  DEPTOR -| MTOR
  the complex of TBK1 + TANK -> SMCR8 (phosphorylation)
  the complex of C9orf72 + WDR41 + SMCR8 -> RAB8A/RAB39B
  RAB8A/RAB39B --- GDP
  RAB8A/RAB39B --- GTP
  RAB8A/RAB39B -> SQSTM1
  RAB1A -> C9orf72
  C9orf72 --- ULK1/ULK2; ATG13; RB1CC1
  HIF1A -> DDIT4; BNIP3 (indirect effect)
  BNIP3 -| RHEB; the complex of BCL2 + BCL2L1/115851257 [BCL2L1]
  the complex of BCL2 + BCL2L1/115851257 [BCL2L1] -| BECN1/BECN2
  DDIT4 -> the complex of TSC2 + TSC1
  PRKCD -> MAPK9/MAPK10/MAPK8
  MAPK9/MAPK10/MAPK8 -| the complex of BCL2 + BCL2L1/115851257 [BCL2L1] (phosphorylation)
  the complex of RRAGA/RRAGB + RRAGD/RRAGC -> the complex of RPTOR + DEPTOR + MTOR + AKT1S1 + MLST8
  MLST8 --- MTOR
  STK11 -> PRKAA2/PRKAA1 (phosphorylation)
  PRKAA2/PRKAA1 -> the complex of TSC2 + TSC1 (phosphorylation)
  PRKAA2/PRKAA1 -| RPTOR (phosphorylation)
  RPTOR --- MTOR
  CAMKK2 -> PRKAA2/PRKAA1 (phosphorylation)
  MAP3K7 -> PRKAA2/PRKAA1 (phosphorylation)
  PRKACB/PRKACA -| PRKAA2/PRKAA1; ULK1/ULK2; ATG13; GABARAPL1 group (GABARAPL1, GABARAP, GABARAPL2, MAP1LC3A, MAP1LC3B, MAP1LC3C) (phosphorylation)
  PRKACB/PRKACA -> AKT1S1 (phosphorylation)
  AKT1S1 -| MTOR; RPTOR
  ITPR1 -| BECN1/BECN2
  TP53INP2 -> VMP1; GABARAPL1 group
  STX17 -> ATG14
  SUPT20H -> ATG9A/ATG9B
  SH3GLB1 -> UVRAG; ATG9A/ATG9B
  UVRAG -| ATG14 (indirect effect)
  UVRAG -> RUBCN; BECN1/BECN2
  RUBCN -| PIK3C3 (indirect effect)
  ERN1 -> MAPK9/MAPK10/MAPK8 (indirect effect)
  EIF2AK3 phosphorylates EIF2S1
  EIF2AK4 phosphorylates EIF2S1
  DAPK1/DAPK2/DAPK3 -> BECN1/BECN2 (phosphorylation)
  BAD -| the complex of BCL2 + BCL2L1/115851257 [BCL2L1]
  HMGB1 -> BECN1/BECN2
  PIK3R4 -> PIK3C3
  MTMR3/MTMR4 -| 1-Phosphatidyl-1D-myo-inositol 3-phosphate (dephosphorylation)
  1-Phosphatidyl-1D-myo-inositol 3-phosphate -> WIPI1 group; ZFYVE1
  MTMR14 -| 1-Phosphatidyl-1D-myo-inositol 3-phosphate (dephosphorylation)
  ATG7 -> ATG12; GABARAPL1 group
  ATG12 --- ATG5
  ATG10 -> ATG12
  ATG16L1/ATG16L2 --- the complex of ATG5 + ATG12
  RAB33B -> ATG16L1/ATG16L2
  the complex of ATG12 + ATG5 + ATG16L1/ATG16L2 -> ATG3
  the complex of ATG12 + ATG5 + ATG16L1/ATG16L2 -> GABARAPL1 group (indirect effect)
  ATG3 -> GABARAPL1 group
  PRKCQ -> GABARAPL1 group (indirect effect)
  ATG4A group (ATG4A, ATG4B, ATG4C, ATG4D) -> GABARAPL1 group
  CFLAR -| ATG3
  Phosphatidylethanolamine --- GABARAPL1 group
  GABARAPL1 group --- SQSTM1 group (SQSTM1, NBR1, OPTN, CALCOCO2, TAX1BP1, WDFY3)
  SQSTM1 group --- UBA52 group (UBA52, RPS27A, UBC, UBB, 115853534 [RP-S27Ae], 115854085 [RP-S27Ae], 115857932 [RP-S27Ae])
  STX17 --- SNAP29
  SNAP29 --- VAMP8
  YKT6 --- SNAP29
  SNAP29 --- STX7
  GABARAPL1 group --- EPG5; PLEKHM1; VPS11 group (VPS11, VPS16, VPS18, VPS33A, VPS39, VPS41); BIRC6; GORASP1/GORASP2
  EPG5 --- RAB7A/RAB7B
  GORASP1/GORASP2 --- LAMP2/LAMP1
  VPS11 group --- RAB7A/RAB7B
  PLEKHM1 --- RAB7A/RAB7B

## Genes
  PIK3C3 (115845781): (RefSeq) phosphatidylinositol 3-kinase catalytic subunit type 3 isoform X1 [K00914; EC 2.7.1.137]
  PIK3CA (115856680): (RefSeq) phosphatidylinositol 4,5-bisphosphate 3-kinase catalytic subunit alpha isoform [K00922; EC 2.7.1.153]
  PIK3CB (115862047): (RefSeq) phosphatidylinositol 4,5-bisphosphate 3-kinase catalytic subunit beta isoform isoform X1 [K00922; EC 2.7.1.153]
  PIK3CD (115864996): (RefSeq) phosphatidylinositol 4,5-bisphosphate 3-kinase catalytic subunit delta isoform isoform X1 [K00922; EC 2.7.1.153]
  PTEN (115857731): phosphatidylinositol-3,4,5-trisphosphate 3-phosphatase and dual-specificity protein phosphatase PTEN [K01110; EC 3.1.3.16, 3.1.3.48, 3.1.3.67]
  CTSB (115864964): (RefSeq) cathepsin B [K01363; EC 3.4.22.1]
  CTSL (115840240): cathepsin L [K01365; EC 3.4.22.15]
  115840261: cathepsin L [K01365; EC 3.4.22.15]
  CTSD (115840378): cathepsin D [K01379; EC 3.4.23.5]
  BAD (115840597): Bcl-2-antagonist of cell death [K02158]
  BCL2 (115859314): apoptosis regulator Bcl-2 [K02161]
  PIK3R1 (115846155): (RefSeq) phosphatidylinositol 3-kinase regulatory subunit alpha isoform X1 [K02649]
  PIK3R3 (115860360): (RefSeq) phosphatidylinositol 3-kinase regulatory subunit gamma isoform X1 [K02649]
  PIK3R2 (115865378): (RefSeq) phosphatidylinositol 3-kinase regulatory subunit beta isoform X1 [K02649]
  HRAS (115849552): (RefSeq) GTPase HRas isoform X1 [K02833]
  UBA52 (115865359): (RefSeq) ubiquitin-ribosomal protein eL40 fusion protein [K02927]
  115853534: ubiquitin-ribosomal protein eS31 fusion protein-like [K02977]
  115854085: ubiquitin-ribosomal protein eS31 fusion protein-like [K02977]
  115857932: ubiquitin-ribosomal protein eS31 fusion protein-like [K02977]
  RPS27A (115863969): (RefSeq) ubiquitin-ribosomal protein eS31 fusion protein [K02977]
  TRAF6 (115857534): (RefSeq) TNF receptor-associated factor 6 isoform X1 [K03175; EC 2.3.2.27]
  EIF2S1 (115852419): (RefSeq) eukaryotic translation initiation factor 2 subunit 1 [K03237]
  PRKACB (115858306): protein kinase A [K04345; EC 2.7.11.11]
  PRKACA (115865255): protein kinase A [K04345; EC 2.7.11.11]
  RAF1 (115844121): RAF proto-oncogene serine/threonine-protein kinase [K04366; EC 2.7.11.1]
  MAP2K1 (115862891): mitogen-activated protein kinase kinase 1 [K04368; EC 2.7.12.2]
  MAP2K2 (115865036): mitogen-activated protein kinase kinase 2 [K04369; EC 2.7.12.2]
  MAPK1 (115841907): mitogen-activated protein kinase 1/3 [K04371; EC 2.7.11.24]
  MAPK3 (115861165): mitogen-activated protein kinase 1/3 [K04371; EC 2.7.11.24]
  PPP2CB (115840112): (RefSeq) serine/threonine-protein phosphatase 2A catalytic subunit beta isoform [K04382; EC 3.1.3.16]
  PPP2CA (138842623): (RefSeq) serine/threonine-protein phosphatase 2A catalytic subunit alpha isoform [K04382; EC 3.1.3.16]
  MAP3K7 (115854857): mitogen-activated protein kinase kinase kinase 7 [K04427; EC 2.7.11.25]
  MAPK9 (115846189): mitogen-activated protein kinase 8/9/10 (c-Jun N-terminal kinase) [K04440; EC 2.7.11.24]
  MAPK10 (115847309): mitogen-activated protein kinase 8/9/10 (c-Jun N-terminal kinase) [K04440; EC 2.7.11.24]
  MAPK8 (115847633): mitogen-activated protein kinase 8/9/10 (c-Jun N-terminal kinase) [K04440; EC 2.7.11.24]
  AKT3 (115859512): RAC serine/threonine-protein kinase [K04456; EC 2.7.11.1]
  AKT2 (115862431): RAC serine/threonine-protein kinase [K04456; EC 2.7.11.1]
  AKT1 (115867161): RAC serine/threonine-protein kinase [K04456; EC 2.7.11.1]
  INS (115840340): insulin [K04526]
  BCL2L1 (115839362): Bcl-2-like 1 (apoptosis regulator Bcl-X) [K04570]
  115851257: Bcl-2-like 1 (apoptosis regulator Bcl-X) [K04570]
  RPS6KB2 (115840455): ribosomal protein S6 kinase beta [K04688; EC 2.7.11.1]
  RPS6KB1 (115866357): ribosomal protein S6 kinase beta [K04688; EC 2.7.11.1]
  CFLAR (115852215): CASP8 and FADD-like apoptosis regulator [K04724]
  ITPR1 (115859112): inositol 1,4,5-triphosphate receptor type 1 [K04958]
  IGF1R (115861920): insulin-like growth factor 1 receptor [K05087; EC 2.7.10.1]
  TBK1 (115858506): (RefSeq) serine/threonine-protein kinase TBK1 [K05410; EC 2.7.11.10]
  PRKCD (115858977): novel protein kinase C delta type [K06068; EC 2.7.11.13]
  PDPK1 (115848076): (RefSeq) 3-phosphoinositide-dependent protein kinase 1 isoform X1 [K06276; EC 2.7.11.1]
  LAMP2 (115846300): (RefSeq) lysosome-associated membrane glycoprotein 2 isoform X2 [K06528]
  LAMP1 (115853328): (RefSeq) lysosome-associated membrane glycoprotein 1 [K06528]
  IRS2 (115853363): insulin receptor substrate 2 [K07187]
  PRKAA2 (115860465): (RefSeq) 5'-AMP-activated protein kinase catalytic subunit alpha-2 isoform X1 [K07198; EC 2.7.11.31]
  PRKAA1 (115866503): (RefSeq) 5'-AMP-activated protein kinase catalytic subunit alpha-1 isoform X1 [K07198; EC 2.7.11.31]
  MTOR (115864626): (RefSeq) serine/threonine-protein kinase mTOR [K07203; EC 2.7.11.1]
  RPTOR (115845406): (RefSeq) regulatory-associated protein of mTOR [K07204]
  TSC1 (115842958): tuberous sclerosis 1 [K07206]
  TSC2 (115848084): tuberous sclerosis 2 [K07207]
  RHEB (115851869): Ras homolog enriched in brain [K07208]
  STK11 (115846641): serine/threonine-protein kinase 11 [K07298; EC 2.7.11.1]
  CAMKK2 (115855259): calcium/calmodulin-dependent protein kinase kinase 2 [K07359; EC 2.7.11.17]
  KRAS (115839163): (RefSeq) GTPase KRas isoform X2 [K07827]
  NRAS (115859783): (RefSeq) GTPase NRas [K07828]
  RRAS (115849077): Ras-related protein R-Ras [K07829]
  RRAS2 (115839593): Ras-related protein R-Ras2 [K07830]
  MRAS (115862055): Ras-related protein M-Ras [K07831]
  RAB1A (115864038): (RefSeq) ras-related protein Rab-1A [K07874]
  RAB7A (115848492): (RefSeq) ras-related protein Rab-7a [K07897; EC 3.6.5.2]
  RAB7B (115861756): (RefSeq) ras-related protein Rab-7b [K07898]
  RAB8A (115865444): (RefSeq) ras-related protein Rab-8A [K07901]
  RAB33B (115863725): (RefSeq) ras-related protein Rab-33B [K07920]
  RAB39B (115849208): (RefSeq) ras-related protein Rab-39B [K07925]
  MLST8 (115848173): (RefSeq) target of rapamycin complex subunit LST8 isoform X1 [K08266]
  HIF1A (115852370): hypoxia-inducible factor 1 alpha [K08268]
  ULK2 (115855778): (RefSeq) serine/threonine-protein kinase ULK2 isoform X1 [K08269; EC 2.7.11.1]
  DDIT4 (115856357): DNA-damage-inducible transcript 4 [K08270]
  ATG13 (115857484): (RefSeq) autophagy-related protein 13 isoform X4 [K08331]
  PIK3R4 (115863490): (RefSeq) phosphoinositide 3-kinase regulatory subunit 4 [K08333; EC 2.7.11.1]
  BECN1 (115843823): (RefSeq) beclin-1 isoform X1 [K08334]
  BECN2 (115859553): (RefSeq) beclin-2 [K08334]
  ATG12 (115860232): (RefSeq) ubiquitin-like protein ATG12 isoform X1 [K08336]
  ATG7 (115844086): (RefSeq) ubiquitin-like modifier-activating enzyme ATG7 isoform X1 [K08337]
  ATG5 (115866982): (RefSeq) autophagy protein 5 isoform X1 [K08339]
  GABARAPL1 (115840965): (RefSeq) gamma-aminobutyric acid receptor-associated protein-like 1 [K08341]
  GABARAP (115856156): (RefSeq) gamma-aminobutyric acid receptor-associated protein [K08341]
  GABARAPL2 (115856799): (RefSeq) gamma-aminobutyric acid receptor-associated protein-like 2 [K08341]
  ATG4A (115841636): (RefSeq) cysteine protease ATG4A isoform X3 [K08342; EC 3.4.22.-]
  ATG4B (115849248): (RefSeq) cysteine protease ATG4B isoform X2 [K08342; EC 3.4.22.-]
  ATG4C (115858209): (RefSeq) cysteine protease ATG4C [K08342; EC 3.4.22.-]
  ATG4D (115865195): (RefSeq) cysteine protease ATG4D isoform X1 [K08342; EC 3.4.22.-]
  ATG3 (115842140): (RefSeq) ubiquitin-like-conjugating enzyme ATG3 [K08343]
  STX7 (115851442): (RefSeq) syntaxin-7 [K08488]
  STX17 (115838698): (RefSeq) syntaxin-17 [K08491]
  SNAP29 (115841919): (RefSeq) synaptosomal-associated protein 29 isoform X1 [K08509]
  VAMP8 (115842503): (RefSeq) vesicle-associated membrane protein 8 [K08512]
  YKT6 (115860937): (RefSeq) synaptobrevin homolog YKT6 isoform X2 [K08516]
  UBC (115855184): ubiquitin B/C [K08770]
  UBB (132594120): ubiquitin B/C [K08770]
  DAPK1 (115840239): death-associated protein kinase [K08803; EC 2.7.11.1]
  DAPK2 (115864840): death-associated protein kinase [K08803; EC 2.7.11.1]
  DAPK3 (115865029): death-associated protein kinase [K08803; EC 2.7.11.1]
  ERN1 (115845429): serine/threonine-protein kinase/endoribonuclease IRE1 [K08852; EC 2.7.11.1, 3.1.26.-]
  EIF2AK3 (115842470): eukaryotic translation initiation factor 2-alpha kinase 3 [K08860; EC 2.7.11.1]
  MAP1LC3A (115839312): (RefSeq) microtubule-associated proteins 1A/1B light chain 3A isoform X2 [K10435]
  MAP1LC3B (115848406): (RefSeq) microtubule-associated proteins 1A/1B light chain 3B [K10435]
  MAP1LC3C (115859554): (RefSeq) microtubule-associated proteins 1A/1B light chain 3C [K10435]
  BIRC6 (115854139): baculoviral IAP repeat-containing protein 6 (apollon) [K10586; EC 2.3.2.23]
  HMGB1 (115866742): high mobility group protein B1 [K10802]
  SH3GLB1 (115858327): (RefSeq) endophilin-B1 isoform X3 [K11248]
  TANK (115851022): TRAF family member-associated NF-kappa-B activator [K12650]
  SQSTM1 (115846230): (RefSeq) sequestosome-1 isoform X2 [K14381]
  BNIP3 (115839859): (RefSeq) BCL2/adenovirus E1B 19 kDa protein-interacting protein 3 isoform X2 [K15464]
  IRS1 (115839880): insulin receptor substrate 1 [K16172]
  AKT1S1 (115849038): (RefSeq) proline-rich AKT1 substrate 1 isoform X1 [K16184]
  RRAGA (115844016): Ras-related GTP-binding protein A/B [K16185]
  RRAGB (115849692): Ras-related GTP-binding protein A/B [K16185]
  RRAGD (115854848): Ras-related GTP-binding protein C/D [K16186]
  RRAGC (115859523): Ras-related GTP-binding protein C/D [K16186]
  EIF2AK4 (115845295): eukaryotic translation initiation factor 2-alpha kinase 4 [K16196; EC 2.7.11.1]
  115846768: insulin receptor substrate 3 [K17445]
  IRS4 (115841607): insulin receptor substrate 4 [K17446]
  RB1CC1 (115855029): (RefSeq) RB1-inducible coiled-coil protein 1 isoform X1 [K17589]
  ZFYVE1 (115839673): (RefSeq) zinc finger FYVE domain-containing protein 1 [K17603]
  115838769: immunoglobulin-binding protein 1-like [K17606]
  IGBP1 (115849366): (RefSeq) immunoglobulin-binding protein 1 [K17606]
  132593277: LOW QUALITY PROTEIN: immunoglobulin-binding protein 1-like [K17606]
  ATG10 (115847306): (RefSeq) ubiquitin-like-conjugating enzyme ATG10 isoform X2 [K17888]
  ATG14 (115852321): (RefSeq) beclin 1-associated autophagy-related key regulator [K17889]
  ATG16L1 (115860450): (RefSeq) autophagy-related protein 16-1 isoform X2 [K17890]
  ATG2A (115840571): (RefSeq) autophagy-related protein 2 homolog A isoform X2 [K17906]
  ATG2B (115867262): (RefSeq) autophagy-related protein 2 homolog B isoform X1 [K17906]
  ATG9A (115844721): (RefSeq) autophagy-related protein 9A isoform X2 [K17907]
  ATG9B (115851958): (RefSeq) LOW QUALITY PROTEIN: autophagy-related protein 9B [K17907]
  WIPI1 (115842757): (RefSeq) WD repeat domain phosphoinositide-interacting protein 1 isoform X3 [K17908]
  WIPI2 (115847116): (RefSeq) WD repeat domain phosphoinositide-interacting protein 2 isoform X1 [K17908]
  AMBRA1 (115857489): (RefSeq) activating molecule in BECN1-regulated autophagy protein 1 isoform X3 [K17985]
  NBR1 (115843748): (RefSeq) next to BRCA1 gene 1 protein isoform X1 [K17987]
  PRKCQ (115842216): novel protein kinase C theta type [K18052; EC 2.7.11.13]
  MTMR3 (115855461): myotubularin-related protein 3/4 [K18082; EC 3.1.3.48, 3.1.3.64, 3.1.3.95]
  MTMR4 (115866336): myotubularin-related protein 3/4 [K18082; EC 3.1.3.48, 3.1.3.64, 3.1.3.95]
  MTMR14 (115844068): myotubularin-related protein 14 [K18086; EC 3.1.3.64, 3.1.3.95]
  RUBCN (115854710): (RefSeq) run domain Beclin-1-interacting and cysteine-rich domain-containing protein isoform X8 [K19330]
  ATG101 (115849984): (RefSeq) autophagy-related protein 101 [K19730]
  OPTN (115840047): (RefSeq) optineurin isoform X1 [K19946]
  VPS11 (115843151): (RefSeq) vacuolar protein sorting-associated protein 11 homolog [K20179]
  VPS16 (115847580): (RefSeq) vacuolar protein sorting-associated protein 16 homolog isoform X1 [K20180]
  VPS18 (115845284): (RefSeq) vacuolar protein sorting-associated protein 18 homolog [K20181]
  VPS33A (115855232): (RefSeq) vacuolar protein sorting-associated protein 33A isoform X1 [K20182]
  VPS39 (115845264): (RefSeq) vam6/Vps39-like protein [K20183]
  VPS41 (115860903): (RefSeq) vacuolar protein sorting-associated protein 41 homolog [K20184]
  DEPTOR (115863193): (RefSeq) DEP domain-containing mTOR-interacting protein isoform X1 [K20402]
  ATG16L2 (115841827): (RefSeq) protein Atg16l2 isoform X2 [K20868]
  SUPT20H (115866698): transcription factor SPT20 homolog [K21245]
  NRBF2 (115847947): (RefSeq) nuclear receptor-binding factor 2 [K21246]
  115866580: nuclear receptor-binding factor 2-like isoform X1 [K21246]
  TP53INP2 (115839307): tumor protein p53-inducible nuclear protein 2 [K21247]
  VMP1 (115866354): vacuole membrane protein 1 [K21248]
  UVRAG (115841764): (RefSeq) LOW QUALITY PROTEIN: UV radiation resistance-associated gene protein [K21249]
  TAX1BP1 (115853775): (RefSeq) tax1-binding protein 1 isoform X2 [K21347]
  CALCOCO2 (115843572): (RefSeq) calcium-binding and coiled-coil domain-containing protein 2 [K21348]
  ULK1 (115855148): (RefSeq) serine/threonine-protein kinase ULK1 isoform X1 [K21357; EC 2.7.11.1]
  WDFY3 (115847318): (RefSeq) WD repeat and FYVE domain-containing protein 3 isoform X1 [K22262]
  WDR45B (115845403): (RefSeq) WD repeat domain phosphoinositide-interacting protein 3 isoform X2 [K22991]
  WDR45 (115847184): (RefSeq) WD repeat domain phosphoinositide-interacting protein 4 isoform X3 [K22991]
  PLEKHM1 (115848278): (RefSeq) pleckstrin homology domain-containing family M member 1 isoform X2 [K23282]
  C9orf72 (115839030): (RefSeq) guanine nucleotide exchange factor C9orf72 homolog [K23609]
  WDR41 (115846937): (RefSeq) WD repeat-containing protein 41 isoform X4 [K23610]
  SMCR8 (115855757): (RefSeq) guanine nucleotide exchange protein SMCR8 [K23611]
  EPG5 (115859219): (RefSeq) ectopic P granules protein 5 homolog isoform X1 [K23883]
  GORASP1 (115846896): Golgi reassembly-stacking protein [K26797]
  GORASP2 (115850375): Golgi reassembly-stacking protein [K26797]

The pathway described above: Autophagy - animal - Globicephala melas (long-finned pilot whale)
KEGG pathway gmf04140
Class: Cellular Processes > Transport and catabolism

Autophagy (or macroautophagy) is a cellular catabolic pathway involving in protein degradation, organelle turnover, and non-selective breakdown of cytoplasmic components, which is evolutionarily conserved among eukaryotes and exquisitely regulated. This progress initiates with production of the autophagosome, a double-membrane intracellular structure of reticular origin that engulfs cytoplasmic contents and ultimately fuses with lysosomes for cargo degradation. Autophagy is regulated in response to extra- or intracellular stress and signals such as starvation, growth factor deprivation and ER stress. Constitutive level of autophagy plays an important role in cellular homeostasis and maintains quality control of essential cellular components.
